A KEGG organism pathway
Organism: Sphingomonas changnyeongensis (Prokaryotes > Bacteria > Alphaproteobacteria > Sphingomonas)
Genes are placed on KEGG's reference pathway by orthology. The organism may not use every step.

[Reactions]
L-Arginine => L-Arginyl-tRNA(Arg). ATP + L-Arginine + tRNA(Arg) <=> AMP + Diphosphate + L-Arginyl-tRNA(Arg) (R03646, EC 6.1.1.19). Catalysed by arginyl-tRNA synthetase: GVO57_00515.
L-Asparaginyl-tRNA(Asn) => L-Aspartyl-tRNA(Asn). L-Asparaginyl-tRNA(Asn) + L-Glutamate + Orthophosphate + ADP <=> L-Aspartyl-tRNA(Asn) + L-Glutamine + ATP + H2O (R04212, EC 6.3.5.6). Catalysed by aspartyl-tRNA(Asn)/glutamyl-tRNA(Gln) amidotransferase subunit A: gatA (GVO57_05670); aspartyl-tRNA(Asn)/glutamyl-tRNA(Gln) amidotransferase subunit B: gatB (GVO57_05690); aspartyl-tRNA(Asn)/glutamyl-tRNA(Gln) amidotransferase subunit C: gatC (GVO57_05665).
L-Cysteine => L-Cysteinyl-tRNA(Cys). ATP + L-Cysteine + tRNA(Cys) <=> AMP + Diphosphate + L-Cysteinyl-tRNA(Cys) (R03650, EC 6.1.1.16). Catalysed by cysteinyl-tRNA synthetase: GVO57_09110.
Glutaminyl-tRNA => L-Glutamyl-tRNA(Gln). Glutaminyl-tRNA + L-Glutamate + Orthophosphate + ADP <=> L-Glutamyl-tRNA(Gln) + L-Glutamine + ATP + H2O (R03905, EC 6.3.5.7). Catalysed by aspartyl-tRNA(Asn)/glutamyl-tRNA(Gln) amidotransferase subunit A: gatA; aspartyl-tRNA(Asn)/glutamyl-tRNA(Gln) amidotransferase subunit B: gatB; aspartyl-tRNA(Asn)/glutamyl-tRNA(Gln) amidotransferase subunit C: gatC.
Glycine => Glycyl-tRNA(Gly). ATP + Glycine + tRNA(Gly) <=> AMP + Diphosphate + Glycyl-tRNA(Gly) (R03654, EC 6.1.1.14). Catalysed by glycyl-tRNA synthetase alpha chain: GVO57_05590; glycyl-tRNA synthetase beta chain: GVO57_05595.
L-Histidine => L-Histidyl-tRNA(His). ATP + L-Histidine + tRNA(His) <=> AMP + Diphosphate + L-Histidyl-tRNA(His) (R03655, EC 6.1.1.21). Catalysed by histidyl-tRNA synthetase: GVO57_02110.
L-Leucine => L-Leucyl-tRNA. ATP + L-Leucine + tRNA(Leu) <=> AMP + Diphosphate + L-Leucyl-tRNA (R03657, EC 6.1.1.4). Catalysed by leucyl-tRNA synthetase: GVO57_03325.
L-Lysine => L-Lysyl-tRNA. ATP + L-Lysine + tRNA(Lys) <=> AMP + Diphosphate + L-Lysyl-tRNA (R03658, EC 6.1.1.6). Catalysed by lysyl-tRNA synthetase, class I: GVO57_04410.
L-Methionine => L-Methionyl-tRNA. ATP + L-Methionine + tRNA(Met) <=> AMP + Diphosphate + L-Methionyl-tRNA (R03659, EC 6.1.1.10). Catalysed by methionyl-tRNA synthetase: GVO57_10515.
L-Methionyl-tRNA + 10-Formyltetrahydrofolate <=> Tetrahydrofolate + N-Formylmethionyl-tRNA (R03940, EC 2.1.2.9). Catalysed by methionyl-tRNA formyltransferase: GVO57_10005.
L-Phenylalanine => L-Phenylalanyl-tRNA(Phe). ATP + L-Phenylalanine + tRNA(Phe) <=> AMP + Diphosphate + L-Phenylalanyl-tRNA(Phe) (R03660, EC 6.1.1.20). Catalysed by phenylalanyl-tRNA synthetase alpha chain: pheS (GVO57_04400); phenylalanyl-tRNA synthetase beta chain: GVO57_04395.
L-Proline => L-Prolyl-tRNA(Pro). ATP + L-Proline + tRNA(Pro) <=> AMP + Diphosphate + L-Prolyl-tRNA(Pro) (R03661, EC 6.1.1.15). Catalysed by prolyl-tRNA synthetase: GVO57_08850.
L-Serine => L-Seryl-tRNA(Ser). ATP + L-Serine + tRNA(Ser) <=> AMP + Diphosphate + L-Seryl-tRNA(Ser) (R03662, EC 6.1.1.11). Catalysed by seryl-tRNA synthetase: serS (GVO57_00355).
L-Tryptophan => L-Tryptophanyl-tRNA(Trp). ATP + L-Tryptophan + tRNA(Trp) <=> AMP + Diphosphate + L-Tryptophanyl-tRNA(Trp) (R03664, EC 6.1.1.2). Catalysed by tryptophanyl-tRNA synthetase: trpS (GVO57_12635).
L-Valine => L-Valyl-tRNA(Val). ATP + L-Valine + tRNA(Val) <=> AMP + Diphosphate + L-Valyl-tRNA(Val) (R03665, EC 6.1.1.9). Catalysed by valyl-tRNA synthetase: GVO57_12125.
L-Aspartate => L-Aspartyl-tRNA(Asp). tRNA(Asp) + L-Aspartate + ATP <=> L-Aspartyl-tRNA(Asp) + Diphosphate + AMP (R05577, EC 6.1.1.12). Catalysed by aspartyl-tRNA synthetase: aspS (GVO57_12735).
L-Glutamate => L-Glutamyl-tRNA(Glu). tRNA(Glu) + L-Glutamate + ATP <=> L-Glutamyl-tRNA(Glu) + Diphosphate + AMP (R05578, EC 6.1.1.17). Catalysed by glutamyl-tRNA synthetase: GVO57_04205, GVO57_11365.
L-Serine => L-Seryl-tRNA(Sec). ATP + L-Serine + tRNA(Sec) <=> AMP + Diphosphate + L-Seryl-tRNA(Sec) (R08218, EC 6.1.1.11). Catalysed by seryl-tRNA synthetase: serS.

[Other genes on the map]
GVO57_02170: tRNA-Ala [K14218]
GVO57_13345: tRNA-Ala [K14218]
GVO57_05245: tRNA-Ala [K14218]
GVO57_07595: tRNA-Ala [K14218]
GVO57_12090: tRNA-Arg [K14219]
GVO57_11185: tRNA-Arg [K14219]
GVO57_09440: tRNA-Arg [K14219]
GVO57_13275: tRNA-Arg [K14219]
GVO57_09785: tRNA-Asn [K14220]
GVO57_00430: tRNA-Asp [K14221]
GVO57_12145: tRNA-Cys [K14222]
GVO57_02320: tRNA-Gln [K14223]
GVO57_12295: tRNA-Gln [K14223]
GVO57_04560: tRNA-Glu [K14224]
GVO57_03230: tRNA-Gly [K14225]
GVO57_01395: tRNA-Gly [K14225]
GVO57_07775: tRNA-Gly [K14225]
GVO57_08530: tRNA-His [K14226]
GVO57_02175: tRNA-Ile [K14227]
GVO57_13350: tRNA-Ile [K14227]
GVO57_13785: tRNA-Leu [K14228]
GVO57_06760: tRNA-Leu [K14228]
GVO57_09955: tRNA-Leu [K14228]
GVO57_07635: tRNA-Leu [K14228]
GVO57_13115: tRNA-Leu [K14228]
GVO57_08720: tRNA-Lys [K14229]
GVO57_08120: tRNA-Lys [K14229]
GVO57_02155: tRNA-Met [K14230]
GVO57_13330: tRNA-Met [K14230]
GVO57_08610: tRNA-Met [K14230]
GVO57_11110: tRNA-Ile [K14230]
GVO57_02390: tRNA-Phe [K14231]
GVO57_00850: tRNA-Pro [K14232]
GVO57_04720: tRNA-Pro [K14232]
GVO57_10995: tRNA-Pro [K14232]
GVO57_13640: tRNA-Ser [K14233]
GVO57_10495: tRNA-Ser [K14233]
GVO57_06365: tRNA-Ser [K14233]
GVO57_10815: tRNA-Ser [K14233]
GVO57_13695: tRNA-Thr [K14234]
GVO57_00050: tRNA-Thr [K14234]
GVO57_06480: tRNA-Thr [K14234]
GVO57_05835: tRNA-Trp [K14235]
GVO57_01740: tRNA-Tyr [K14236]
GVO57_09985: tRNA-Val [K14237]
GVO57_07585: tRNA-Val [K14237]
GVO57_10215: tRNA-Val [K14237]

The pathway described above: Aminoacyl-tRNA biosynthesis - Sphingomonas changnyeongensis
KEGG pathway schy00970
Class: Genetic Information Processing > Translation
